Pyridoxal 5'-phosphate biosynthesis in Deinococcus koreensis

Class: Cofactor biosynthesis. Proteins placed by automatic annotation (unreviewed entries).

Member: pyridoxal 5'-phosphate synthase (glutamine hydrolyzing) (EC 4.3.3.6). Genes: pdxS (CVO96_00250, A0A2K3UTY9)
  aldehydo-D-ribose 5-phosphate + D-glyceraldehyde 3-phosphate + L-glutamine = pyridoxal 5'-phosphate + L-glutamate + phosphate + 3 H2O + H(+) [RHEA:31507]
Member: pyridoxal 5'-phosphate synthase (glutamine hydrolyzing) (EC 4.3.3.6); glutaminase (EC 3.5.1.2). Genes: pdxT (CVO96_00245, A0A2K3V1W6)
  aldehydo-D-ribose 5-phosphate + D-glyceraldehyde 3-phosphate + L-glutamine = pyridoxal 5'-phosphate + L-glutamate + phosphate + 3 H2O + H(+) [RHEA:31507]
  L-glutamine + H2O = L-glutamate + NH4(+) [RHEA:15889]
